EMBL GEMs Xylella taiwanensis PLS229: Transport, Inner Membrane
Organism: Xylella taiwanensis PLS229
93 reactions and 21 genes.
The model file names no subsystems; reactions are grouped by the subsystem or pathway that their identifiers have in BiGG, VMH, KEGG or MetaCyc, so a group may be only a fragment of its pathway.

1. 1,2 diacylglycerol transport via flipping (periplasm to cytoplasm, n-C12:0)
   1,2-Diacyl-sn-glycerol (didodecanoyl, n-C12:0) [periplasm] → 1,2-Diacyl-sn-glycerol (didodecanoyl, n-C12:0) [cytosol]

2. 1,2 diacylglycerol transport via flipping (periplasm to cytoplasm, n-C14:0)
   1,2-Diacyl-sn-glycerol (ditetradecanoyl, n-C14:0) [periplasm] → 1,2-Diacyl-sn-glycerol (ditetradecanoyl, n-C14:0) [cytosol]

3. 1,2 diacylglycerol transport via flipping (periplasm to cytoplasm, n-C14:1)
   1,2-Diacyl-sn-glycerol (ditetradec-7-enoyl, n-C14:1) [periplasm] → 1,2-Diacyl-sn-glycerol (ditetradec-7-enoyl, n-C14:1) [cytosol]

4. 1,2 diacylglycerol transport via flipping (periplasm to cytoplasm, n-C16:0)
   1,2-Diacyl-sn-glycerol (dihexadecanoyl, n-C16:0) [periplasm] → 1,2-Diacyl-sn-glycerol (dihexadecanoyl, n-C16:0) [cytosol]

5. 1,2 diacylglycerol transport via flipping (periplasm to cytoplasm, n-C16:1)
   1,2-Diacyl-sn-glycerol (dihexadec-9-enoyl, n-C16:1) [periplasm] → 1,2-Diacyl-sn-glycerol (dihexadec-9-enoyl, n-C16:1) [cytosol]

6. 1,2 diacylglycerol transport via flipping (periplasm to cytoplasm, n-C18:0)
   1,2-Diacyl-sn-glycerol (dioctadecanoyl, n-C18:0) [periplasm] → 1,2-Diacyl-sn-glycerol (dioctadecanoyl, n-C18:0) [cytosol]

7. 1,2 diacylglycerol transport via flipping (periplasm to cytoplasm, n-C18:1)
   1,2-Diacyl-sn-glycerol (dioctadec-11-enoyl, n-C18:1) [periplasm] → 1,2-Diacyl-sn-glycerol (dioctadec-11-enoyl, n-C18:1) [cytosol]

8. 2-Acyl-sn-glycero-3-phosphatidate (n-C16:1) transporter via facilitated diffusion (periplasm)
   2-hexadec-9-enoyl-sn-glycerol 3-phosphate [periplasm] → 2-hexadec-9-enoyl-sn-glycerol 3-phosphate [cytosol]

9. 2-Acyl-sn-glycero-3-phosphatidate (n-C18:1) transporter via facilitated diffusion (periplasm)
   2-octadec-11-enoyl-sn-glycerol 3-phosphate [periplasm] → 2-octadec-11-enoyl-sn-glycerol 3-phosphate [cytosol]

10. 3OXOADPt LPAREN pp RPAREN
   H+ [periplasm] + 3-Oxoadipate [periplasm] ⇌ H+ [cytosol] + 3-Oxoadipate [cytosol]
   Genes: PLS229_RS00355 [WP_038271849_1]

11. Acetate reversible transport via proton symport (periplasm)
   Acetate [periplasm] + H+ [periplasm] ⇌ Acetate [cytosol] + H+ [cytosol]
   Genes: PLS229_RS01550 [WP_038270785_1]

12. Na+/Acetate symport (periplasm)
   Acetate [periplasm] + Sodium [periplasm] ⇌ Acetate [cytosol] + Sodium [cytosol]
   Genes: PLS229_RS07460 [WP_038271160_1]

13. Arginine/agmatine antiport (periplasm)
   Agmatine [cytosol] + L-Arginine [periplasm] ⇌ L-Arginine [cytosol] + Agmatine [periplasm]

14. Aspartate transport via proton symport (2 H) (periplasm)
   L-Aspartate [periplasm] + 2 H+ [periplasm] → L-Aspartate [cytosol] + 2 H+ [cytosol]
   Genes: PLS229_RS01550 [WP_038270785_1]

15. L-aspartate transport in via proton symport (periplasm)
   L-Aspartate [periplasm] + H+ [periplasm] → L-Aspartate [cytosol] + H+ [cytosol]
   Genes: PLS229_RS06530 [WP_081755459_1]

16. Benzoate transport in via proton symport (periplasm)
   H+ [periplasm] + Benzoate [periplasm] → H+ [cytosol] + Benzoate [cytosol]
   Genes: PLS229_RS01550 [WP_038270785_1]

17. L-Cysteinylglycine (Cys-Gly) transport via ABC system (periplasm)
   ATP [cytosol] + H2O [cytosol] + Cys-Gly [periplasm] → ADP [cytosol] + Cys-Gly [cytosol] + H+ [cytosol] + Phosphate [cytosol]

18. CITt kt
   Citrate [periplasm] + H+ [periplasm] → Citrate [cytosol] + H+ [cytosol]
   Genes: PLS229_RS01510 [WP_038270792_1]

19. CO2 transporter via diffusion (periplasm)
   CO2 [periplasm] ⇌ CO2 [cytosol]
   Genes: none (spontaneous)

20. Chromate transport via ABC system (periplasm)
   ATP [cytosol] + H2O [cytosol] + Chromate [periplasm] → ADP [cytosol] + H+ [cytosol] + Phosphate [cytosol] + Chromate [cytosol]
   Genes: WP_038270679.1 and cysT [WP_038270680_1] and WP_038270681.1 and PLS229_RS03785 [WP_038270717_1]

21. Ethanol reversible transport via diffusion (periplasm)
   Ethanol [periplasm] ⇌ Ethanol [cytosol]
   Genes: none (spontaneous)

22. Fatty-acid--CoA ligase (isobutanoate transport via vectoral Co-A coupling)
   ATP [cytosol] + CoA [cytosol] + H+ [periplasm] + Isobutyrate [periplasm] → AMP [cytosol] + H+ [cytosol] + Diphosphate [cytosol] + Isobutyryl-CoA [cytosol]
   Genes: oleC [WP_038271146_1]

23. Fatty-acid--CoA ligase (butanoate transport via vectoral Co-A coupling)
   ATP [cytosol] + CoA [cytosol] + Butyrate (n-C4:0) [periplasm] + H+ [periplasm] → AMP [cytosol] + Butanoyl-CoA [cytosol] + H+ [cytosol] + Diphosphate [cytosol]
   Genes: oleC [WP_038271146_1]

24. Iron (II) transport via ABC system (GTP) (periplasm)
   GTP [cytosol] + H2O [cytosol] + Fe2+ [periplasm] → Fe2+ [cytosol] + GDP [cytosol] + H+ [cytosol] + Phosphate [cytosol]
   Genes: era [WP_038271162_1]

25. Iron (III) transport via ABC system (GTP) (periplasm)
   GTP [cytosol] + H2O [cytosol] + Fe3+ [periplasm] → Fe3+ [cytosol] + GDP [cytosol] + H+ [cytosol] + Phosphate [cytosol]
   Genes: era [WP_038271162_1]

26. Enterochelin transport2 via ABC system periplasm
   ATP [cytosol] + Enterochelin [cytosol] + H2O [cytosol] → ADP [cytosol] + H+ [cytosol] + Phosphate [cytosol] + Enterochelin [periplasm]

27. L-fucose transport via proton symport (periplasm)
   L-Fucose [periplasm] + H+ [periplasm] ⇌ L-Fucose [cytosol] + H+ [cytosol]
   Genes: gluP [WP_038271879_1]

28. Fumarate transport via proton symport (2 H) (periplasm)
   Fumarate [periplasm] + 2 H+ [periplasm] → Fumarate [cytosol] + 2 H+ [cytosol]
   Genes: PLS229_RS01550 [WP_038270785_1]

29. D-glucose transport via ABC system (periplasm), EC 3.6.3.17
   ATP [cytosol] + H2O [cytosol] + D-Glucose [periplasm] → ADP [cytosol] + D-Glucose [cytosol] + H+ [cytosol] + Phosphate [cytosol]

30. D-glucuronate transport via proton symport, reversible (periplasm)
   D-Glucuronate [periplasm] + H+ [periplasm] ⇌ D-Glucuronate [cytosol] + H+ [cytosol]

31. L-glutamate transport via proton symport, reversible (periplasm)
   L-Glutamate [periplasm] + H+ [periplasm] ⇌ L-Glutamate [cytosol] + H+ [cytosol]
   Genes: PLS229_RS06530 [WP_081755459_1]

32. Glycolate transport via proton symport, reversible (periplasm)
   Glycolate [periplasm] + H+ [periplasm] ⇌ Glycolate [cytosol] + H+ [cytosol]

33. Glycolate transport via sodium symport (periplasm)
   Glycolate [periplasm] + Sodium [periplasm] → Glycolate [cytosol] + Sodium [cytosol]
   Genes: PLS229_RS07460 [WP_038271160_1]

34. Glycerol transport via channel (periplasm)
   Glycerol [cytosol] ⇌ Glycerol [periplasm]
   Genes: PLS229_RS07515 [WP_038271150_1] (can also be spontaneous)

35. Glutathione export via ABC system (cytoplasm to periplasm)
   ATP [cytosol] + Reduced glutathione [cytosol] + H2O [cytosol] → ADP [cytosol] + H+ [cytosol] + Phosphate [cytosol] + Reduced glutathione [periplasm]

36. Guanine transport via diffusion (periplasm)
   Guanine [periplasm] ⇌ Guanine [cytosol]

37. H2O transport via diffusion (periplasm)
   H2O [periplasm] ⇌ H2O [cytosol]
   Genes: none (spontaneous)

38. Hexanoate transport via proton symport, reversible (periplasm)
   H+ [periplasm] + Hexanoate (n-C6:0) [periplasm] ⇌ H+ [cytosol] + Hexanoate (n-C6:0) [cytosol]

39. ICITt kt
   H+ [periplasm] + Isocitrate [periplasm] ⇌ H+ [cytosol] + Isocitrate [cytosol]
   Genes: PLS229_RS01510 [WP_038270792_1]

40. KDO(2)-lipid IV A transport via ABC system (periplasm)
   ATP [cytosol] + H2O [cytosol] + KDO(2)-lipid IV(A) [cytosol] → ADP [cytosol] + H+ [cytosol] + Phosphate [cytosol] + KDO(2)-lipid IV(A) [periplasm]
   Genes: PLS229_RS10145 [WP_038271705_1] or msbA [WP_038272039_1]

41. Lactose transport via proton aniport (periplasm)
   Lactose [cytosol] + H+ [periplasm] → H+ [cytosol] + Lactose [periplasm]
   Genes: WP_038272589.1

42. L-lysine transport in via proton symport (periplasm)
   H+ [periplasm] + L-Lysine [periplasm] → H+ [cytosol] + L-Lysine [cytosol]

43. D-Malate transport via proton symport (2 H) (periplasm)
   2 H+ [periplasm] + D-Malate [periplasm] → 2 H+ [cytosol] + D-Malate [cytosol]
   Genes: PLS229_RS01550 [WP_038270785_1]

44. Malate transport via proton symport (2 H) (periplasm)
   2 H+ [periplasm] + L-Malate [periplasm] → 2 H+ [cytosol] + L-Malate [cytosol]
   Genes: PLS229_RS01550 [WP_038270785_1]

45. Methanol reversible transport via diffusion (periplasm)
   Methanol [periplasm] ⇌ Methanol [cytosol]
   Genes: none (spontaneous)

46. Oxaloacetate transport via proton symport 2 H  periplasm
   2 H+ [periplasm] + Oxaloacetate [periplasm] → 2 H+ [cytosol] + Oxaloacetate [cytosol]
   Genes: PLS229_RS01550 [WP_038270785_1]

47. Orotate transport via proton symport (2 H) (periplasm)
   2 H+ [periplasm] + Orotate [periplasm] → 2 H+ [cytosol] + Orotate [cytosol]
   Genes: PLS229_RS01550 [WP_038270785_1]

48. Oxalate:Formate antiporter (periplasm)
   Formate [cytosol] + Oxalate [periplasm] ⇌ Oxalate [cytosol] + Formate [periplasm]

49. Phosphatidate transport via ABC system (n-C12:0, periplasm)
   ATP [cytosol] + H2O [cytosol] + 1,2-didodecanoyl-sn-glycerol 3-phosphate [cytosol] → ADP [cytosol] + H+ [cytosol] + Phosphate [cytosol] + 1,2-didodecanoyl-sn-glycerol 3-phosphate [periplasm]
   Genes: PLS229_RS10145 [WP_038271705_1] or msbA [WP_038272039_1]

50. Phosphatidate transport via ABC system (n-C14:0, periplasm)
   ATP [cytosol] + H2O [cytosol] + 1,2-ditetradecanoyl-sn-glycerol 3-phosphate [cytosol] → ADP [cytosol] + H+ [cytosol] + Phosphate [cytosol] + 1,2-ditetradecanoyl-sn-glycerol 3-phosphate [periplasm]
   Genes: PLS229_RS10145 [WP_038271705_1] or msbA [WP_038272039_1]

51. Phosphatidate transport via ABC system (n-C14:1, periplasm)
   ATP [cytosol] + H2O [cytosol] + 1,2-ditetradec-7-enoyl-sn-glycerol 3-phosphate [cytosol] → ADP [cytosol] + H+ [cytosol] + Phosphate [cytosol] + 1,2-ditetradec-7-enoyl-sn-glycerol 3-phosphate [periplasm]
   Genes: PLS229_RS10145 [WP_038271705_1] or msbA [WP_038272039_1]

52. Phosphatidate transport via ABC system (n-C16:0, periplasm)
   ATP [cytosol] + H2O [cytosol] + 1,2-dihexadecanoyl-sn-glycerol 3-phosphate [cytosol] → ADP [cytosol] + H+ [cytosol] + Phosphate [cytosol] + 1,2-dihexadecanoyl-sn-glycerol 3-phosphate [periplasm]
   Genes: PLS229_RS10145 [WP_038271705_1] or msbA [WP_038272039_1]

53. Phosphatidate transport via ABC system (n-C16:1, periplasm)
   ATP [cytosol] + H2O [cytosol] + 1,2-dihexadec-9-enoyl-sn-glycerol 3-phosphate [cytosol] → ADP [cytosol] + H+ [cytosol] + Phosphate [cytosol] + 1,2-dihexadec-9-enoyl-sn-glycerol 3-phosphate [periplasm]
   Genes: PLS229_RS10145 [WP_038271705_1] or msbA [WP_038272039_1]

54. Phosphatidate transport via ABC system (n-C18:0, periplasm)
   ATP [cytosol] + H2O [cytosol] + 1,2-dioctadecanoyl-sn-glycerol 3-phosphate [cytosol] → ADP [cytosol] + H+ [cytosol] + Phosphate [cytosol] + 1,2-dioctadecanoyl-sn-glycerol 3-phosphate [periplasm]
   Genes: PLS229_RS10145 [WP_038271705_1] or msbA [WP_038272039_1]

55. Phosphatidate transport via ABC system (n-C18:1, periplasm)
   ATP [cytosol] + H2O [cytosol] + 1,2-dioctadec-11-enoyl-sn-glycerol 3-phosphate [cytosol] → ADP [cytosol] + H+ [cytosol] + Phosphate [cytosol] + 1,2-dioctadec-11-enoyl-sn-glycerol 3-phosphate [periplasm]
   Genes: PLS229_RS10145 [WP_038271705_1] or msbA [WP_038272039_1]

56. Phenylacetic acid transport via sodium symport MSF
   Sodium [periplasm] + Phenylacetic acid [periplasm] ⇌ Sodium [cytosol] + Phenylacetic acid [cytosol]
   Genes: PLS229_RS07460 [WP_038271160_1]

57. Phosphatidylethanolamine transport via ABC system (n-C12:0, periplasm)
   ATP [cytosol] + H2O [cytosol] + Phosphatidylethanolamine (didodecanoyl, n-C12:0) [cytosol] → ADP [cytosol] + H+ [cytosol] + Phosphate [cytosol] + Phosphatidylethanolamine (didodecanoyl, n-C12:0) [periplasm]
   Genes: PLS229_RS04555 [WP_038270253_1] or PLS229_RS10145 [WP_038271705_1] or msbA [WP_038272039_1]

58. Phosphatidylethanolamine transport via ABC system (n-C14:0, periplasm)
   ATP [cytosol] + H2O [cytosol] + Phosphatidylethanolamine (ditetradecanoyl, n-C14:0) [cytosol] → ADP [cytosol] + H+ [cytosol] + Phosphate [cytosol] + Phosphatidylethanolamine (ditetradecanoyl, n-C14:0) [periplasm]
   Genes: PLS229_RS10145 [WP_038271705_1] or msbA [WP_038272039_1]

59. Phosphatidylethanolamine transport via ABC system (n-C14:1, periplasm)
   ATP [cytosol] + H2O [cytosol] + Phosphatidylethanolamine (ditetradec-7-enoyl, n-C14:1) [cytosol] → ADP [cytosol] + H+ [cytosol] + Phosphate [cytosol] + Phosphatidylethanolamine (ditetradec-7-enoyl, n-C14:1) [periplasm]
   Genes: PLS229_RS10145 [WP_038271705_1] or msbA [WP_038272039_1]

60. Phosphatidylethanolamine transport via ABC system (n-C16:0, periplasm)
   ATP [cytosol] + H2O [cytosol] + Phosphatidylethanolamine (dihexadecanoyl, n-C16:0) [cytosol] → ADP [cytosol] + H+ [cytosol] + Phosphate [cytosol] + Phosphatidylethanolamine (dihexadecanoyl, n-C16:0) [periplasm]
   Genes: PLS229_RS04555 [WP_038270253_1] or PLS229_RS10145 [WP_038271705_1] or msbA [WP_038272039_1]

61. Phosphatidylethanolamine transport via ABC system (n-C16:1, periplasm)
   ATP [cytosol] + H2O [cytosol] + Phosphatidylethanolamine (dihexadec-9enoyl, n-C16:1) [cytosol] → ADP [cytosol] + H+ [cytosol] + Phosphate [cytosol] + Phosphatidylethanolamine (dihexadec-9enoyl, n-C16:1) [periplasm]
   Genes: PLS229_RS04555 [WP_038270253_1] or PLS229_RS10145 [WP_038271705_1] or msbA [WP_038272039_1]

62. Phosphatidylethanolamine transport via ABC system (n-C18:0, periplasm)
   ATP [cytosol] + H2O [cytosol] + Phosphatidylethanolamine (dioctadecanoyl, n-C18:0) [cytosol] → ADP [cytosol] + H+ [cytosol] + Phosphate [cytosol] + Phosphatidylethanolamine (dioctadecanoyl, n-C18:0) [periplasm]
   Genes: PLS229_RS04555 [WP_038270253_1] or PLS229_RS10145 [WP_038271705_1] or msbA [WP_038272039_1]

63. Phosphatidylethanolamine transport via ABC system (n-C18:1, periplasm)
   ATP [cytosol] + H2O [cytosol] + Phosphatidylethanolamine (dioctadec-11-enoyl, n-C18:1) [cytosol] → ADP [cytosol] + H+ [cytosol] + Phosphate [cytosol] + Phosphatidylethanolamine (dioctadec-11-enoyl, n-C18:1) [periplasm]
   Genes: PLS229_RS04555 [WP_038270253_1] or PLS229_RS10145 [WP_038271705_1] or msbA [WP_038272039_1]

64. Phosphatidylglycerol transport via ABC system (n-C12:0, periplasm)
   ATP [cytosol] + H2O [cytosol] + Phosphatidylglycerol (didodecanoyl, n-C12:0) [cytosol] → ADP [cytosol] + H+ [cytosol] + Phosphate [cytosol] + Phosphatidylglycerol (didodecanoyl, n-C12:0) [periplasm]
   Genes: PLS229_RS10145 [WP_038271705_1] or msbA [WP_038272039_1]

65. Phosphatidylglycerol transport via ABC system (n-C14:0, periplasm)
   ATP [cytosol] + H2O [cytosol] + Phosphatidylglycerol (ditetradecanoyl, n-C14:0) [cytosol] → ADP [cytosol] + H+ [cytosol] + Phosphate [cytosol] + Phosphatidylglycerol (ditetradecanoyl, n-C14:0) [periplasm]
   Genes: PLS229_RS10145 [WP_038271705_1] or msbA [WP_038272039_1]

66. Phosphatidylglycerol transport via ABC system (n-C14:1, periplasm)
   ATP [cytosol] + H2O [cytosol] + Phosphatidylglycerol (ditetradec-7-enoyl, n-C14:1) [cytosol] → ADP [cytosol] + H+ [cytosol] + Phosphate [cytosol] + Phosphatidylglycerol (ditetradec-7-enoyl, n-C14:1) [periplasm]
   Genes: PLS229_RS10145 [WP_038271705_1] or msbA [WP_038272039_1]

67. Phosphatidylglycerol transport via ABC system (n-C16:0, periplasm)
   ATP [cytosol] + H2O [cytosol] + Phosphatidylglycerol (dihexadecanoyl, n-C16:0) [cytosol] → ADP [cytosol] + H+ [cytosol] + Phosphate [cytosol] + Phosphatidylglycerol (dihexadecanoyl, n-C16:0) [periplasm]
   Genes: PLS229_RS10145 [WP_038271705_1] or msbA [WP_038272039_1]

68. Phosphatidylglycerol transport via ABC system (n-C16:1, periplasm)
   ATP [cytosol] + H2O [cytosol] + Phosphatidylglycerol (dihexadec-9-enoyl, n-C16:1) [cytosol] → ADP [cytosol] + H+ [cytosol] + Phosphate [cytosol] + Phosphatidylglycerol (dihexadec-9-enoyl, n-C16:1) [periplasm]
   Genes: PLS229_RS10145 [WP_038271705_1] or msbA [WP_038272039_1]

69. Phosphatidylglycerol transport via ABC system (n-C18:0, periplasm)
   ATP [cytosol] + H2O [cytosol] + Phosphatidylglycerol (dioctadecanoyl, n-C18:0) [cytosol] → ADP [cytosol] + H+ [cytosol] + Phosphate [cytosol] + Phosphatidylglycerol (dioctadecanoyl, n-C18:0) [periplasm]
   Genes: PLS229_RS10145 [WP_038271705_1] or msbA [WP_038272039_1]

70. Phosphatidylglycerol transport via ABC system (n-C18:1, periplasm)
   ATP [cytosol] + H2O [cytosol] + Phosphatidylglycerol (dioctadec-11-enoyl, n-C18:1) [cytosol] → ADP [cytosol] + H+ [cytosol] + Phosphate [cytosol] + Phosphatidylglycerol (dioctadec-11-enoyl, n-C18:1) [periplasm]
   Genes: PLS229_RS10145 [WP_038271705_1] or msbA [WP_038272039_1]

71. Phosphatidylglycerophosphate transport via ABC system (n-C12:0, periplasm)
   ATP [cytosol] + H2O [cytosol] + Phosphatidylglycerophosphate (didodecanoyl, n-C12:0) [cytosol] → ADP [cytosol] + H+ [cytosol] + Phosphate [cytosol] + Phosphatidylglycerophosphate (didodecanoyl, n-C12:0) [periplasm]
   Genes: PLS229_RS04555 [WP_038270253_1] or PLS229_RS10145 [WP_038271705_1] or msbA [WP_038272039_1]

72. Phosphatidylglycerophosphate transport via ABC system (n-C14:1, periplasm)
   ATP [cytosol] + H2O [cytosol] + Phosphatidylglycerophosphate (ditetradec-7-enoyl, n-C14:1) [cytosol] → ADP [cytosol] + H+ [cytosol] + Phosphate [cytosol] + Phosphatidylglycerophosphate (ditetradec-7-enoyl, n-C14:1) [periplasm]
   Genes: PLS229_RS10145 [WP_038271705_1] or msbA [WP_038272039_1]

73. Phosphatidylglycerophosphate transport via ABC system (n-C16:0, periplasm)
   ATP [cytosol] + H2O [cytosol] + Phosphatidylglycerophosphate (dihexadecanoyl, n-C16:0) [cytosol] → ADP [cytosol] + H+ [cytosol] + Phosphate [cytosol] + Phosphatidylglycerophosphate (dihexadecanoyl, n-C16:0) [periplasm]
   Genes: PLS229_RS04555 [WP_038270253_1] or PLS229_RS10145 [WP_038271705_1] or msbA [WP_038272039_1]

74. Phosphatidylglycerophosphate transport via ABC system (n-C16:1, periplasm)
   ATP [cytosol] + H2O [cytosol] + Phosphatidylglycerophosphate (dihexadec-9-enoyl, n-C16:1) [cytosol] → ADP [cytosol] + H+ [cytosol] + Phosphate [cytosol] + Phosphatidylglycerophosphate (dihexadec-9-enoyl, n-C16:1) [periplasm]
   Genes: PLS229_RS04555 [WP_038270253_1] or PLS229_RS10145 [WP_038271705_1] or msbA [WP_038272039_1]

75. Phosphatidylglycerophosphate transport via ABC system (n-C18:0, periplasm)
   ATP [cytosol] + H2O [cytosol] + Phosphatidylglycerophosphate (dioctadecanoyl, n-C18:0) [cytosol] → ADP [cytosol] + H+ [cytosol] + Phosphate [cytosol] + Phosphatidylglycerophosphate (dioctadecanoyl, n-C18:0) [periplasm]
   Genes: PLS229_RS04555 [WP_038270253_1] or PLS229_RS10145 [WP_038271705_1] or msbA [WP_038272039_1]

76. Phosphatidylglycerophosphate transport via ABC system (n-C18:1, periplasm)
   ATP [cytosol] + H2O [cytosol] + Phosphatidylglycerophosphate (dioctadec-11-enoyl, n-C18:1) [cytosol] → ADP [cytosol] + H+ [cytosol] + Phosphate [cytosol] + Phosphatidylglycerophosphate (dioctadec-11-enoyl, n-C18:1) [periplasm]
   Genes: PLS229_RS04555 [WP_038270253_1] or PLS229_RS10145 [WP_038271705_1] or msbA [WP_038272039_1]

77. Na+/Propionate symporter (periplasm)
   Sodium [periplasm] + Propionate (n-C3:0) [periplasm] → Sodium [cytosol] + Propionate (n-C3:0) [cytosol]

78. L-Prolinylglycine (Pro-Gly) transport via ABC system (periplasm)
   ATP [cytosol] + H2O [cytosol] + L-Prolinylglycine [periplasm] → ADP [cytosol] + H+ [cytosol] + Phosphate [cytosol] + L-Prolinylglycine [cytosol]

79. Sulfite transport via ABC system (periplasm)
   ATP [cytosol] + H2O [cytosol] + Sulfite [periplasm] → ADP [cytosol] + H+ [cytosol] + Phosphate [cytosol] + Sulfite [cytosol]
   Genes: WP_038270679.1 and cysT [WP_038270680_1] and WP_038270681.1 and PLS229_RS03785 [WP_038270717_1]

80. D Tartrate facilitated transport periplasm
   D-tartrate [periplasm] ⇌ D-tartrate [cytosol]

81. UHBZ1t LPAREN pp RPAREN
   H+ [periplasm] + 4-Hydroxybenzoate [periplasm] ⇌ 4-Hydroxybenzoate [cytosol] + H+ [cytosol]

82. Urea transport via facilitate diffusion (periplasm)
   Urea [periplasm] ⇌ Urea [cytosol]
   Genes: PLS229_RS07515 [WP_038271150_1]

83. L-valine transport via ABC system (periplasm)
   ATP [cytosol] + H2O [cytosol] + L-Valine [periplasm] → ADP [cytosol] + H+ [cytosol] + Phosphate [cytosol] + L-Valine [cytosol]

84. L-arabinose transport via ABC system (periplasm), EC 3.6.3.17
   ATP [cytosol] + H2O [cytosol] + L-Arabinose [periplasm] → ADP [cytosol] + L-Arabinose [cytosol] + H+ [cytosol] + Phosphate [cytosol]

85. L-arabinose transport via proton antiport (periplasm)
   L-Arabinose [cytosol] + H+ [periplasm] → H+ [cytosol] + L-Arabinose [periplasm]
   Genes: WP_038272589.1

86. D-arabinose transport via proton symport (periplasm)
   H+ [periplasm] + D Arabinose [periplasm] → H+ [cytosol] + D Arabinose [cytosol]
   Genes: PLS229_RS00580 [WP_038272394_1]

87. D-arabinose transport via proton antiport (periplasm)
   H+ [periplasm] + D Arabinose [cytosol] → H+ [cytosol] + D Arabinose [periplasm]
   Genes: WP_038272589.1

88. Indole transport via proton symport, irreversible (periplasm)
   H+ [cytosol] + Indole [cytosol] → H+ [periplasm] + Indole [periplasm]
   Genes: PLS229_RS05085 [WP_038270025_1] or (PLS229_RS05085 [WP_038270025_1] and PLS229_RS05080 [WP_038270028_1]) or (PLS229_RS05085 [WP_038270025_1] and PLS229_RS05080 [WP_038270028_1] and PLS229_RS10165 [WP_038271718_1])

89. Indole transport via proton symport, reversible (periplasm)
   H+ [periplasm] + Indole [periplasm] ⇌ H+ [cytosol] + Indole [cytosol]

90. Melibiose transport in via symport (periplasm)
   H+ [periplasm] + Melibiose [periplasm] → H+ [cytosol] + Melibiose [cytosol]

91. Melibiose transport in via antiport (periplasm)
   Melibiose [cytosol] + H+ [periplasm] → H+ [cytosol] + Melibiose [periplasm]
   Genes: WP_038272589.1

92. Succinate transport via proton symport (2 H) (periplasm)
   2 H+ [periplasm] + Succinate [periplasm] → 2 H+ [cytosol] + Succinate [cytosol]
   Genes: PLS229_RS01550 [WP_038270785_1]

93. Succinate transport out via proton antiport (periplasm)
   Succinate [cytosol] + H+ [periplasm] → H+ [cytosol] + Succinate [periplasm]